EMBL GEMs Cupriavidus necator N 1: Pyrimidine catabolism
Organism: Cupriavidus necator N 1
3 reactions and 1 gene.
The model file names no subsystems; reactions are grouped by the subsystem or pathway that their identifiers have in BiGG, VMH, KEGG or MetaCyc, so a group may be only a fragment of its pathway.

- 5,6-dihydrouracil + H2O → H+ + N-Carbamoyl-beta-alanine in the cytosol. Dihydropyrimidinase (5,6-dihydrouracil) (EC 3.5.2.2), no gene assigned.
- 2 H+ + H2O + N-Carbamoyl-beta-alanine → Beta-Alanine + CO2 + Ammonium in the cytosol. B-ureidopropionase (EC 3.5.1.6), encoded by WP_013953652.1.
- 5,6-dihydrouracil + NADP+ ⇌ H+ + NADPH + Uracil in the cytosol. Dihydrouracil dehydrogenase (NADP) (EC 1.3.1.2), no gene assigned.